Organism: Formosa agariphila KMM 3901. Proteins placed by automatic annotation (unreviewed entries).

Sub-pathway: D-alanine from L-alanine
Step 1 of 1: alanine racemase (EC 5.1.1.1). Genes: BN863_380 (T2KGB1)
  L-alanine = D-alanine [RHEA:20249]

Pathway: D-alanine biosynthesis (amino-acid biosynthesis) in Formosa agariphila KMM 3901.
